gliotoxin biosynthesis in Penicillium fuscoglaucum
Subsystem of Pfuscoglaucum (Penicillium-GEMs), a genome-scale metabolic model of Penicillium fuscoglaucum. It holds 3 reactions and 3 genes.
The model file names no subsystems; reactions are grouped by the subsystem or pathway that their identifiers have in BiGG, VMH, KEGG or MetaCyc, so a group may be only a fragment of its pathway.

reaction | equation | compartment | EC | gene rule | PMID
RXN-15679: cyclo(L-Phe-L-Ser) monooxygenase | 2 NAD(P)H + 2 oxygen + cyclo(L-Phe-L-Ser) + 2 H+ => 2 NAD(P)+ + 2 H2O + 3-benzyl-3,6-dihydroxy-6-(hydroxymethyl)-diketopiperazine | CCO-CYTOSOL | - | PfusFM041S017-2g03871 | -
RXN-15681: 3-benzyl-3,6 -bis(glutathione)- 6-(hydroxymethyl)-diketopiperazine gamma-glutamyltransferase | 3-benzyl-3,6 -bis(glutathione)- 6-(hydroxymethyl)-diketopiperazine => 3-benzyl-3,6 -bis(cysteinylglycine)- 6-(hydroxymethyl)-diketopiperazine + 2 5-oxo-L-proline | CCO-CYTOSOL | - | PfusFM041S064-1g09184 | -
RXN-15682: no name ENZRXN-23083 | 3-benzyl-3,6 -bis(cysteinylglycine)- 6-(hydroxymethyl)-diketopiperazine + 2 H2O => 2 glycine + 3-benzyl-3,6 -bis(cysteinyl)- 6-(hydroxymethyl)-diketopiperazine | CCO-CYTOSOL | - | PfusFM041S013-2g03094 | -